Cell cycle organisation > mitosis and meiosis > meiotic recombination > DNA strand exchange > RPA presynaptic filament assembly factor complex > component RPA2
Oryza sativa ssp. japonica, MapMan bin assignment (PLAZA 5.0)

Identifier: 13.3.5.4.4.2
Parent bin: Cell cycle organisation > mitosis and meiosis > meiotic recombination > DNA strand exchange > RPA presynaptic filament assembly factor complex

Genes assigned to this bin (3):
- LOC4330068 (replication protein A 32 kDa subunit B-like)
- LOC4331236 (replication protein A 32 kDa subunit A-like)
- LOC9266781 (replication protein A 32 kDa subunit C-like)
